L-threonine biosynthesis in Sphingopyxis flava

Class: Amino-acid biosynthesis. Proteins placed by automatic annotation (unreviewed entries).

Sub-pathway: L-threonine from L-aspartate
Step 1 of 5: aspartate kinase (EC 2.7.2.4). Genes: SAMN06295937_1007168 (A0A1T5BW83)
  L-aspartate + ATP = 4-phospho-L-aspartate + ADP [RHEA:23776]
Step 2 of 5: aspartate-semialdehyde dehydrogenase (EC 1.2.1.11). Genes: asd (SAMN06295937_1008111, A0A1T5C1V9)
  L-aspartate 4-semialdehyde + phosphate + NADP(+) = 4-phospho-L-aspartate + NADPH + H(+) [RHEA:24284]
Step 4 of 5: homoserine kinase (EC 2.7.1.39). Genes: thrB (SAMN06295937_1006157, A0A1T5BFR0)
  L-homoserine + ATP = O-phospho-L-homoserine + ADP + H(+) [RHEA:13985]
Step 5 of 5: threonine synthase (EC 4.2.3.1). Genes: SAMN06295937_100656 (A0A1T5BB98)
  O-phospho-L-homoserine + H2O = L-threonine + phosphate [RHEA:10840]

Not placed at a step:
Other members. Genes: SAMN06295937_102733 (A0A1T5F1F5)
